UMP biosynthesis via de novo pathway in Momordica charantia

Class: Pyrimidine metabolism. Proteins placed by automatic annotation (unreviewed entries).

Sub-pathway: (S)-dihydroorotate from bicarbonate
Step 1 of 3: carbamoyl-phosphate synthase (ammonia) (EC 6.3.4.16). Genes: LOC111010317 (A0A6J1CFG0)
  hydrogencarbonate + NH4(+) + 2 ATP = carbamoyl phosphate + 2 ADP + phosphate + 2 H(+) [RHEA:18029]
Step 2 of 3: aspartate carbamoyltransferase (EC 2.1.3.2). Genes: LOC111025337 (A0A6J1E281)
  carbamoyl phosphate + L-aspartate = N-carbamoyl-L-aspartate + phosphate + H(+) [RHEA:20013]
Step 3 of 3: dihydroorotase (EC 3.5.2.3). Genes: LOC111014187 (A0A6J1CRV5)
  (S)-dihydroorotate + H2O = N-carbamoyl-L-aspartate + H(+) [RHEA:24296]

Sub-pathway: orotate from (S)-dihydroorotate (quinone route)
Step 1 of 1: dihydroorotate dehydrogenase (quinone) (EC 1.3.5.2). Genes: LOC111011933 (A0A6J1CIM2)
  (S)-dihydroorotate + a quinone = orotate + a quinol [RHEA:30187]

Sub-pathway: UMP from orotate
Step 2 of 2: orotidine-5'-phosphate decarboxylase (EC 4.1.1.23); orotate phosphoribosyltransferase (EC 2.4.2.10). Genes: LOC111011913 (A0A6J1CJ29)
  orotidine 5'-phosphate + H(+) = UMP + CO2 [RHEA:11596]
  orotidine 5'-phosphate + diphosphate = orotate + 5-phospho-alpha-D-ribose 1-diphosphate [RHEA:10380]
